Metabolism of RNA

Organism: Bos taurus
Source: Reactome R-BTA-8953854; GO: RNA metabolic process (GO:0016070)

Inferred computationally, by protein orthology, from the curated human pathway; names of forms and residue numbers follow that pathway's proteins.

Contains the pathways:
- mRNA Capping (followed by: Processing of Capped Intronless Pre-mRNA)
- Processing of Capped Intronless Pre-mRNA
- Processing of Capped Intron-Containing Pre-mRNA
- Non-coding RNA Metabolism
- mRNA Editing
- Nonsense-Mediated Decay (NMD)
- tRNA processing
- Nuclear RNA decay
- Regulation of mRNA stability by proteins that bind AU-rich elements
- rRNA processing
- Deadenylation-dependent mRNA decay

References, PMID: 20961978

Members (sub-pathways included) (605): A0A3Q1LJM7, A0A3Q1LQD0, A0A3Q1LRX5, A0A3Q1LST0, A0A3Q1LV35, A0A3Q1LY80, A0A3Q1M022, A0A3Q1M3H9, A0A3Q1M3I6, A0A3Q1M5R8, A0A3Q1MBL4, A0A3Q1MGH0, A0A3Q1MII4, A0A3Q1MQ85, A0A3Q1MY06, A0A3Q1N939, A0A3Q1NDD7, A0A3Q1NKV3, A0A452DJL1, A1CF, AAAS, ADAR, ADRM1, ALYREF, ANP32A, APOBEC1, APOBEC2, APOBEC3H, APOBEC4, AQR, BCAS2, BMS1, BOP1, BUD13, BUD23, BUD31, BYSL, C11H9orf78, C1D, CACTIN, CASC3, CCNH, CDC40, CDC5L, CDK7, CHERP, CLNS1A, CLP1, CNOT1, CNOT10, CNOT11, CNOT12, CNOT3, CNOT4, CNOT6, CNOT6L, CNOT7, CNOT8, CNOT9, CPSF1, CPSF2, CPSF3, CPSF4, CPSF6, CPSF7, CRNKL1, CSNK1D, CSNK1E, CSTF1, CSTF2, CSTF2T, CSTF3, CTNNBL1, CWC15, CWC22, CWC25, CWC27, CWF19L2, DCAF13, DCP1A, DCP1B, DCP2, DCPS, DDX20, DDX21, DDX23, DDX39A, DDX39B, DDX41, DDX46, DDX47, DDX49, DDX5, DDX52, DDX6, DHX15, DHX16, DHX35, DHX37, DHX38, DHX8, DHX9, DIS3, E1B871, E1BCE0, E1BEQ3, E1BEW6, E1BG46, E1BGR7, E1BHK8, E1BK83, E1BKM0, E1BN14, EBNA1BP2, EDC3, EDC4, EIF4A1, EIF4A3, EIF4B, EIF4E, EIF4G1, ELAVL1, EMG1, ERCC2, ERCC3, ERI1, ETF1, EXOSC1, EXOSC10, EXOSC2, EXOSC3, EXOSC4, EXOSC5, EXOSC6, EXOSC8, EXOSC9, F1MG09, F1MIW9, F1MJH2, F1MQG6, F1MQJ8, F1MR01, F1MTU6, F1MZX0, F1N038, F1N0T4, F1N0W3, F1N150, FAM32A, FAM50A, FBL, FCF1, FTSJ3, FUS, FYTTD1, G3N0K3, G3N1Y9, G3N267, G3N288, G3N3W9, G3X7T9, GCFC2, GEMIN2, GEMIN4, GEMIN5, GEMIN6, GEMIN7, GEMIN8, GLE1, GPATCH1, GSPT1, GSPT2, GTF2F1, GTF2F2, GTF2H1, GTF2H2, GTF2H3, GTF2H4, GTF2H5, HBS1L, HEATR1, HNRNPA1, HNRNPA2B1, HNRNPA3, HNRNPC, HNRNPD, HNRNPF, HNRNPH2, HNRNPK, HNRNPL, HNRNPR, HNRNPU, HSPA1A, HSPA8, HSPB1, IK, IMP4, ISG20L2, ISY1, KHSRP, KRR1, LAS1L, LENG1, LOC101903301, LOC101906221, LOC112442676, LOC112445002, LOC132344467, LSM1, LSM10, LSM11, LSM2, LSM3, LSM4, LSM5, LSM7, LSM8, LTV1, LUC7L3, MAGOH, MAGOHB, MAPKAPK2, METTL14, METTL3, MFAP1, MNAT1, MPHOSPH10, MPHOSPH6, MTREX, NCBP1, NCBP2, NDC1, NIP7, NKAP, NOB1, NOC4L, NOL11, NOL6, NOL9, NOP14, NOP56, NOP58, NSRP1, NT5C3B, NUCLEOLIN, NUDT21, NUP107, NUP133, NUP153, NUP155, NUP160, NUP188, NUP205, NUP210, NUP214, NUP35, NUP37, NUP42, NUP43, NUP50, NUP54, NUP58, NUP62, NUP85, NUP88, NUP93, NUP98, NXF1, NXT1, PABPC1, PABPN1, PAIP1, PAN2, PAN3, PAPOLA, PAPOLG, PARN, PATL1, PCBP1, PCBP2, PCF11, PDCD11, PDCD7, PELP1, PES1, PHF5A, PLRG1, PNN, PNO1, PNRC2, POLDIP3, POLR2A, POLR2B, POLR2C, POLR2D, POLR2E, POLR2F, POLR2G, POLR2H, POLR2I, POLR2J, POLR2K, POLR2L, POM121C, PPIE, PPIG, PPIH, PPIL1, PPIL2, PPIL3, PPIL4, PPP1CA, PPP1CB, PPP1R8, PPP2CA, PPP2R1A, PPWD1, PQBP1, PRCC, PRKRIP1, PRMT5, PRPF18, PRPF19, PRPF3, PRPF31, PRPF38A, PRPF4, PRPF40A, PRPF6, PRPF8, PRR3, PSMA1, PSMA2, PSMA3, PSMA4, PSMA5, PSMA6, PSMA7, PSMB1, PSMB2, PSMB3, PSMB4, PSMB5, PSMB6, PSMB7, PSMC1, PSMC2, PSMC3, PSMC4, PSMC5, PSMC6, PSMD1, PSMD11, PSMD12, PSMD13, PSMD14, PSMD2, PSMD3, PSMD6, PSMD7, PSMD8, PTBP1, PUF60, PWP2, QNG1, RAE1, RANBP2, RBBP6, RBM10, RBM17, RBM22, RBM25, RBM39, RBM5, RBM7, RBMX, RBMX2, RCL1, RIOK1, RIOK2, RIOK3, RNF113A, RNGTT, RNMT, RNPS1, RPL10, RPL10A, RPL10L, RPL11, RPL12, RPL13, RPL13A, RPL14, RPL15, RPL18, RPL18A, RPL19, RPL21, RPL22L1, RPL23, RPL23A, RPL24, RPL26, RPL26L1, RPL27, RPL27A, RPL28, RPL29, RPL3, RPL30, RPL32, RPL34, RPL35, RPL35A, RPL36, RPL36A, RPL37, RPL37A, RPL38, RPL39, RPL3L, RPL4, RPL5, RPL6, RPL7, RPL8, RPL9, RPLP0, RPLP1, RPLP2, RPP14, RPP21, RPP30, RPP38, RPP40, RPS10, RPS11, RPS12, RPS13, RPS15, RPS15A, RPS16, RPS17, RPS18, RPS19, RPS20, RPS21, RPS23, RPS24, RPS25, RPS26, RPS27, RPS27A, RPS27L, RPS28, RPS29, RPS3, RPS3A, RPS4X, RPS4Y1, RPS5, RPS6, RPS7, RPS8, RPS9, RPSA, RRP36, RRP7, RRP9, SAP18, SARNP, SDE2, SEC13, SEH1L, SENP3, SET, SF1, SF3A1, SF3A2, SF3A3, SF3B1, SF3B2, SF3B3, SF3B4, SF3B5, SKIC2, SKIC3, SKIC8, SLBP, SLU7, SMG1, SMG5, SMG6, SMG7, SMG8, SMG9, SMN2, SMNDC1, SMU1, SNIP1, SNRNP200, SNRNP25, SNRNP35, SNRNP40, SNRNP48, SNRPA, SNRPA1, SNRPB, SNRPB2, SNRPC, SNRPD1, SNRPD2, SNRPD3, SNRPF, SNRPG, SNRPN, SNU13, SNUPN, SNW1, SRRM1, SRRM2, SRRT, SRSF1, SRSF10, SRSF11, SRSF12, SRSF2, SRSF3, SRSF5, SRSF7, SRSF9, STEEP1, SUGP1, SUPT5H, SYF2, SYMPK, TCERG1, TEX10, TFIP11, TGS1, THOC1, THOC2, THOC3, THOC5, THOC7, TNFSF13, TNPO1, TRA2B, TSR1, TUT1, U2AF1, U2AF1L4, U2AF2, UBA52, UBB, UBC, UBL5, UPF1, UPF2, UTP11, UTP14A, UTP15, UTP18, UTP20, UTP25, UTP3, UTP4, UTP6, WBP11, WBP4, WDR12, WDR18, WDR3, WDR33, WDR36, WDR43, WDR46, WDR70, WDR75, WDR77, WDR82, WTAP, XAB2, XPO1, XRN1, XRN2, YBX1, YJU2, YRDC, YTHDC2, YWHAB, YWHAZ, ZC3H11A, ZC3H18, ZC3H3, ZC3H4, ZCCHC8, ZCRB1, ZFC3H1, ZFP36, ZFP36L1, ZMAT2, ZMAT5, ZNF830, ZRSR2